# [Clostridium] scindens MO32

Carbohydrate-active enzymes of this genome, by CAZy family (locus or protein name [GenBank protein]).
Taxonomy ID: 29347
Lineage: cellular organisms; Bacteria; Bacillati; Bacillota; Clostridia; Lachnospirales; Lachnospiraceae; Lachnoclostridium; [Clostridium] scindens
Glycoside Hydrolases (GH) in 31 proteins; GlycosylTransferases (GT) in 32 proteins; Carbohydrate Esterases (CE) in 6 proteins; Carbohydrate-Binding Modules (CBM) in 10 proteins

GH2 (2): CLBADJHJ_02474 (CbgA) [WPB30022.1]; CLBADJHJ_03537 (LacZ) [WPB31056.1]
GH13 (1): CLBADJHJ_00947 [WPB28512.1]
GH18 (2): CLBADJHJ_03715 [WPB31231.1]; CLBADJHJ_01428 [WPB28988.1]
GH25 (2): CLBADJHJ_01365 (LyC) [WPB28925.1]; CLBADJHJ_02504 [WPB30052.1]
GH25+CBM50+CBM50 (1): CLBADJHJ_00099 [WPB27680.1]
GH32 (3): CLBADJHJ_03393 [WPB30912.1]; CLBADJHJ_02655 (ScrB) [WPB30203.1]; CLBADJHJ_00165 (SacA) [WPB27742.1]
GH43 (1): CLBADJHJ_03443 [WPB30962.1]
GH43+CBM42 (1): CLBADJHJ_00162 [WPB27739.1]
GH43+GH43 (1): CLBADJHJ_00161 [WPB27738.1]
GH73 (2): CLBADJHJ_01560 [WPB29120.1]; CLBADJHJ_03636 [WPB31154.1]
GH77 (2): CLBADJHJ_02799 (Malq_2) [WPB30347.1]; CLBADJHJ_00358 (Malq_1) [WPB27932.1]
GH112 (1): CLBADJHJ_00248 (LnpA) [WPB27822.1]
GH123 (2): CLBADJHJ_02993 (fragment) [WPB30530.1]; CLBADJHJ_01682 [WPB29242.1]
GH172 (1): CLBADJHJ_03389 [WPB30908.1]
GH190 (1): CLBADJHJ_01696 [WPB29256.1]
GHnc (2): CLBADJHJ_02543 [WPB30091.1]; CLBADJHJ_01430 [WPB28990.1]
GT2 (14): CLBADJHJ_02552 [WPB30100.1]; CLBADJHJ_00998 (YfdH) [WPB28563.1]; CLBADJHJ_02559 (YkoT) [WPB30107.1]; CLBADJHJ_02545 [WPB30093.1]; CLBADJHJ_02538 [WPB30086.1]; CLBADJHJ_02535 [WPB30083.1]; CLBADJHJ_01826 [WPB29383.1]; CLBADJHJ_02528 [WPB30076.1]; CLBADJHJ_02551 (ArnC) [WPB30099.1]; CLBADJHJ_01825 (WbbD) (fragment) [WPB29382.1]; CLBADJHJ_02891 [WPB30436.1]; CLBADJHJ_02536 [WPB30084.1]; CLBADJHJ_01824 (fragment) [WPB29381.1]; CLBADJHJ_02523 [WPB30071.1]
GT4 (4): CLBADJHJ_02547 (PglH) (fragment) [WPB30095.1]; CLBADJHJ_02396 [WPB29946.1]; CLBADJHJ_01830 (Msha_2) [WPB29387.1]; CLBADJHJ_01828 (Msha_1) [WPB29385.1]
GT4+GT4 (1): CLBADJHJ_02537 (Msha_3) [WPB30085.1]
GT5 (1): CLBADJHJ_02033 (GlgA) [WPB29589.1]
GT28 (2): CLBADJHJ_03693 (MurG) [WPB31209.1]; CLBADJHJ_01241 (UgtP) [WPB28801.1]
GT35 (2): CLBADJHJ_03730 (Glgp_2) [WPB31246.1]; CLBADJHJ_01771 (Glgp_1) [WPB29328.1]
GT51 (2): CLBADJHJ_02643 (MrcA) [WPB30191.1]; CLBADJHJ_03022 (MtgA) [WPB30559.1]
GT119 (4): CLBADJHJ_02435 (Ftsw_1) [WPB29984.1]; CLBADJHJ_02445 (Ftsw_2) [WPB29994.1]; CLBADJHJ_02133 (RodA) [WPB29689.1]; CLBADJHJ_01959 (Mrdb_2) [WPB29515.1]
GTnc (2): CLBADJHJ_01041 [WPB28605.1]; CLBADJHJ_02546 [WPB30094.1]
CE4 (5): CLBADJHJ_01242 [WPB28802.1]; CLBADJHJ_02376 [WPB29926.1]; CLBADJHJ_02513 (PdaA) (fragment) [WPB30061.1]; CLBADJHJ_01792 [WPB29349.1]; CLBADJHJ_00751 [WPB28321.1]
CE9 (1): CLBADJHJ_00932 (NagA) [WPB28497.1]
CBM34+GH13 (1): CLBADJHJ_00138 (TvaI) [WPB27719.1]
CBM48+GH13 (4): CLBADJHJ_02333 (Glgb_1) [WPB29883.1]; CLBADJHJ_02341 (Glgx_2) [WPB29891.1]; CLBADJHJ_03651 (Glgb_2) [WPB31167.1]; CLBADJHJ_01743 (Glgx_1) [WPB29301.1]
CBM50 (2): CLBADJHJ_00360 [WPB27934.1]; CLBADJHJ_00154 [WPB27735.1]
CBM50+GH18 (1): CLBADJHJ_01776 (SleL) [WPB29333.1]